Protein lipoylation via endogenous pathway in Gordonia iterans

Class: Protein modification. Proteins placed by automatic annotation (unreviewed entries).

Sub-pathway: protein N(6)-(lipoyl)lysine from octanoyl-[acyl-carrier-protein]
Step 1 of 2: lipoyl(octanoyl) transferase (EC 2.3.1.181). Genes: lipB (C6V83_13045, A0A2S0KHB8)
  octanoyl-[ACP] + L-lysyl-[protein] = N(6)-octanoyl-L-lysyl-[protein] + holo-[ACP] + H(+) [RHEA:17665]
Step 2 of 2: lipoyl synthase (EC 2.8.1.8). Genes: lipA (C6V83_13050, A0A2S0KKM4)
  [[Fe-S] cluster scaffold protein carrying a second [4Fe-4S](2+) cluster] + N(6)-octanoyl-L-lysyl-[protein] + 2 oxidized [2Fe-2S]-[ferredoxin] + 2 S-adenosyl-L-methionine + 4 H(+) = [[Fe-S] cluster scaffold protein] + N(6)-[(R)-dihydrolipoyl]-L-lysyl-[protein] + 4 Fe(3+) + 2 hydrogen sulfide + 2 5'-deoxyadenosine + 2 L-methionine + 2 reduced [2Fe-2S]-[ferredoxin] [RHEA:16585]
